KDO(2)-lipid A biosynthesis in Aquabacterium olei

Class: Glycolipid biosynthesis. Proteins placed by automatic annotation (unreviewed entries).

Other members. Genes: acpP (DEH84_07445, A0A2U8FQD7)
